# Amino acid metabolism > biosynthesis > shikimate family > tryptophan > anthranilate synthase heterodimer > subunit beta

Organism: Cardamine hirsuta
Source: MapMan bin assignment (PLAZA 5.0)

Genes assigned to this bin (1):
- CARHR026340

Identifier: 4.1.5.3.1.2
Parent bin: Amino acid metabolism > biosynthesis > shikimate family > tryptophan > anthranilate synthase heterodimer
